L-histidine degradation into L-glutamate in Rotaria socialis

Class: Amino-acid degradation. Proteins placed by automatic annotation (unreviewed entries).

Sub-pathway: N-formimidoyl-L-glutamate from L-histidine
Step 1 of 3: histidine ammonia-lyase (EC 4.3.1.3). Genes: UJA718_LOCUS9682 (A0A820ESA9)
  L-histidine = trans-urocanate + NH4(+) [RHEA:21232]
Step 3 of 3: imidazolonepropionase (EC 3.5.2.7). Genes: UJA718_LOCUS7122 (A0A817KRK0)
  4-imidazolone-5-propanoate + H2O = N-formimidoyl-L-glutamate [RHEA:23660]

Not placed at a step:
Other members. Genes: UJA718_LOCUS11145 (A0A818R7G4), UJA718_LOCUS11314 (A0A820U2A3), UJA718_LOCUS36283 (A0A821IHD9)
